Organism: Danio rerio

Receptors in cell-cell communication lists:
ptpra: listed by ConnectomeDB2025; inferred from the human pair; PMID 36178190

Ligand: gas1a